AGORA2 Bacteroides salanitronis DSM 18170, a genome-scale metabolic model of Bacteroides salanitronis DSM 18170: subsystems with one or two reactions

Aminobenzoate degradation
1. 4-Nitrophenyl phosphate phosphohydrolase, EC 3.1.3.1, 3.1.3.2, 3.1.3.41
   4-nitrophenyl phosphate(2-) + Water → proton + hydrogenphosphate + 4-Hydroxynitrobenzene, p-Nitrophenol  (cytosol)
   Genes: BACSA_RS00965 or BACSA_RS10215

Phosphonate and phosphinate metabolism
1. 2 aminoethylphosphonate pyruvate transaminase, EC 2.6.1.37
   (2-Aminoethyl)phosphonate + Pyruvate → L-alanine + Phosphonoacetaldehyde  (cytosol)
   Genes: BACSA_RS07620

Glutathione metabolism
1. Alanyl Aminopeptidase (Cys-Gly), EC 3.4.11.1, 3.4.11.2, 3.4.11.23, 3.4.13.-, 3.4.13.18
   L-cysteinylglycine + Water → L-cysteine + Glycine  (cytosol)
   Genes: (BACSA_RS09995 or BACSA_RS02900) or (BACSA_RS06855 or BACSA_RS08110)
2. glutathione disulfide reductase, EC 1.8.1.7
   2 Reduced glutathione + Nicotinamide adenine dinucleotide phosphate ⇌ Oxidized glutathione + proton + Nicotinamide adenine dinucleotide phosphate - reduced  (cytosol)

Beta-alanine metabolism
1. Aspartate 1-Decarboxylase, EC 4.1.1.11, 4.1.1.15
   L-aspartate + proton → beta-alanine + Carbon dioxide  (cytosol)
   Genes: BACSA_RS01360

Butanoate metabolism
1. Butyrate kinase, reversible, EC 2.7.2.7
   ATP + Butyrate ⇌ ADP + Butanoyl phosphate  (cytosol)
   Genes: BACSA_RS07975
2. Phosphate butyryltransferase (EC 2.3.1.19)
   Butanoyl-CoA + hydrogenphosphate ⇌ Butanoyl phosphate + Coenzyme A  (cytosol)
   Genes: BACSA_RS07980

Benzoate degradation
1. 4-carboxymuconolactone decarboxylase, EC 4.1.1.44
   2-Carboxy-2,5-dihydro-5-oxofuran-2-acetate + proton → 5-Oxo-4,5-dihydrofuran-2-acetate + Carbon dioxide  (cytosol)
   Genes: BACSA_RS06135 or BACSA_RS16510 or BACSA_RS03690

Nucleotide sugar metabolism
1. Glucose-1-Phosphate Thymidylyltransferase, EC 2.7.7.24
   dTTP + D-Glucose 1-phosphate + proton → dTDP-glucose(2-) + Diphosphate  (cytosol)
   Genes: BACSA_RS01325
2. DTDPglucose 4, 6-Dehydratase, EC 4.2.1.46
   dTDP-glucose(2-) → dTDP-4-dehydro-6-deoxy-alpha-D-glucose(2-) + Water  (cytosol)
   Genes: BACSA_RS16730

Heparan sulfate degradation
1. B-galactosidase (Lactulose)
   Water + Lactulose → D-Fructose + D-Galactose  (cytosol)
   Genes: 667015.3.1572_12.peg or 667015.3.168_12.peg or 667015.3.2895_12.peg or 667015.3.3121_12.peg or 667015.3.3465_15.peg

tRNA Charging
1. Glutamyl-tRNA synthetase, EC 6.1.1.17
   ATP + L-glutamate + tRNA (Glu) → AMP + L-Glutamyl-tRNA(Glu) + Diphosphate  (cytosol)
   Genes: BACSA_RS10960

Tetrahydrobiopterin metabolism
1. GTP Cyclohydrolase I, EC 3.5.4.16
   GTP + Water → 7,8-dihydroneopterin 3-triphosphate(4-) + Formate + proton  (cytosol)
   Genes: BACSA_RS12510

Miscellaneous
1. Carboxylic Acid Dissociation, EC 4.2.1.1
   Carbon dioxide + Water ⇌ proton + Bicarbonate  (cytosol)
   Genes: BACSA_RS14550

Squalene and cholesterol synthesis
1. Isopentenyl-Diphosphate D-Isomerase, EC 5.3.3.2
   Isopentenyl diphosphate ⇌ Dimethylallyl diphosphate  (cytosol)
   Genes: BACSA_RS08165

Glyoxylate and dicarboxylate metabolism
1. lacaldehyde reductase (S-propane-1,2-diol forming), EC 1.1.1.77
   proton + (S)-lactaldehyde + Nicotinamide adenine dinucleotide - reduced ⇌ (S)-propane-1,2-diol + Nicotinamide adenine dinucleotide  (cytosol)
   Genes: BACSA_RS13245
2. Phosphoglycolate Phosphatase, EC 3.1.3.18
   2-phosphonatoglycolate(3-) + Water → glycolate + hydrogenphosphate  (cytosol)
   Genes: BACSA_RS06215 or BACSA_RS16620 or BACSA_RS09370 or BACSA_RS04040 or BACSA_RS04260

Aminophosphonate metabolism
1. phosphonoacetaldehyde hydrolase, EC 3.11.1.1
   Water + Phosphonoacetaldehyde → Acetaldehyde + hydrogenphosphate  (cytosol)
   Genes: BACSA_RS07615

Oxidative phosphorylation
1. Inorganic Diphosphatase, EC 3.6.1.1
   Water + Diphosphate → proton + 2 hydrogenphosphate  (cytosol)
2. Inorganic Triphosphatase, EC 3.6.1.25
   Water + triphosphate(5-) → proton + hydrogenphosphate + Diphosphate  (cytosol)

Others
1. NADPH protein-disulfide oxidoreductase
   Nicotinamide adenine dinucleotide phosphate + Protein dithiol ⇌ proton + Nicotinamide adenine dinucleotide phosphate - reduced + Protein disulfide  (cytosol)
   Genes: BACSA_RS11400

Sulfur metabolism
1. Sulfate adenyltransferase, EC 2.7.7.4
   ATP + GTP + Water + sulfate → 5-adenylyl sulfate(2-) + GDP + hydrogenphosphate + Diphosphate  (cytosol)
   Genes: BACSA_RS15195 and BACSA_RS15190
2. Thioredoxin reductase (EC 1.8.1.9)
   proton + Nicotinamide adenine dinucleotide phosphate - reduced + Oxidized thioredoxin ⇌ Nicotinamide adenine dinucleotide phosphate + Reduced thioredoxin  (cytosol)
   Genes: BACSA_RS03435

ROS detoxification
1. Superoxide Dismutase, EC 1.15.1.1
   2 proton + 2 superoxide → Hydrogen peroxide + O2  (cytosol)
   Genes: BACSA_RS11265
2. hydrogen peroxide reductase (thioredoxin), EC 1.11.1.7
   Hydrogen peroxide + Reduced thioredoxin → 2 Water + Oxidized thioredoxin  (cytosol)
   Genes: BACSA_RS16935